SMPX
Organism: Homo sapiens
Evidence: text mining, prediction, high-throughput screens or automatic expansion of pathway diagrams; not curated as such by hand
Identifier: Q9UHP9
Protein name: Small muscular protein

Text-mined or predicted regulation:
1. Transcription factors without a cited paper, each regulates transcription of SMPX: CEBPA, CTCF, EGR1, FOXA1, HNF4A [PAZAR, DoRothEA confidence D]